L-proline biosynthesis in Flavobacterium degerlachei

Class: Amino-acid biosynthesis. Proteins placed by automatic annotation (unreviewed entries).

Sub-pathway: L-glutamate 5-semialdehyde from L-glutamate
Step 1 of 2: glutamate 5-kinase (EC 2.7.2.11). Genes: proB (SAMN05444338_11823, A0A1H3FLN3)
  L-glutamate + ATP = L-glutamyl 5-phosphate + ADP [RHEA:14877]
Step 2 of 2: glutamate-5-semialdehyde dehydrogenase (EC 1.2.1.41). Genes: proA (SAMN05444338_11822, A0A1H3FJQ4)
  L-glutamate 5-semialdehyde + phosphate + NADP(+) = L-glutamyl 5-phosphate + NADPH + H(+) [RHEA:19541]

Sub-pathway: L-proline from L-glutamate 5-semialdehyde
Step 1 of 1: pyrroline-5-carboxylate reductase (EC 1.5.1.2). Genes: proC (SAMN05444338_101137, A0A1H2QBU3)
  L-proline + NAD(+) = (S)-1-pyrroline-5-carboxylate + NADH + 2 H(+) [RHEA:14105]
  L-proline + NADP(+) = (S)-1-pyrroline-5-carboxylate + NADPH + 2 H(+) [RHEA:14109]

Not placed at a step:
Other members. Genes: SAMN05444338_107137 (A0A1H2ZBD3)
